ENO1
Organism: Bos taurus
Protein name: Alpha-enolase

Ligands in cell-cell communication lists:
1. APOB: listed by ConnectomeDB2025; inferred from the human pair; PMID 29997113
2. PLG (Plasminogen): listed by ConnectomeDB2025; inferred from the human pair; PMID 19182206